One subsystem of EMBL GEMs Marinobacterium litorale DSM 23545, a genome-scale metabolic model of Marinobacterium litorale DSM 23545: 18 reactions and 16 genes.
The model file names no subsystems; reactions are grouped by the subsystem or pathway that their identifiers have in BiGG, VMH, KEGG or MetaCyc, so a group may be only a fragment of its pathway.

1. 3-hydroxyisobutyryl-CoA hydrolase, EC 3.1.2.4
   H2O + (S)-3-Hydroxyisobutyryl-CoA → CoA + H+ + 3-Hydroxy-2-methylpropanoate  (cytosol)

2. 3-hydroxyisobutyrate dehydrogenase, EC 1.1.1.35
   NAD+ + 3-Hydroxy-2-methylpropanoate → H+ + NADH + (S)-Methylmalonate semialdehyde  (cytosol)
   Genes: WP_027853012.1 or WP_027853147.1

3. Acetolactate synthase, EC 2.2.1.6
   H+ + 2 Pyruvate → (S)-2-Acetolactate + CO2  (cytosol)
   Genes: WP_027854072.1 and WP_027854073.1

4. Ketol-acid reductoisomerase (2,3-dihydroxy-3-methylbutanoate), EC 1.1.1.86
   (R)-2,3-Dihydroxy-3-methylbutanoate + NADP+ ⇌ (S)-2-Acetolactate + H+ + NADPH  (cytosol)
   Genes: WP_027855320.1

5. Acyl CoA dehydrogenase  isobutyryl CoA, EC 1.3.99.2
   O2 + 2 Isobutyryl-CoA → 2 H2O + 2 2-Methylprop-2-enoyl-CoA  (cytosol)
   Genes: WP_027855402.1

6. Dihydroxy-acid dehydratase (2,3-dihydroxy-3-methylbutanoate), EC 4.2.1.9
   (R)-2,3-Dihydroxy-3-methylbutanoate → 3-Methyl-2-oxobutanoate + H2O  (cytosol)
   Genes: WP_027853521.1 or WP_027855127.1

7. 2-isopropylmalate synthase, EC 2.3.3.13
   3-Methyl-2-oxobutanoate + Acetyl-CoA + H2O → 3-Carboxy-3-hydroxy-4-methylpentanoate + CoA + H+  (cytosol)
   Genes: WP_027853122.1 or WP_027854619.1

8. 2-isopropylmalate hydratase, EC 4.2.1.33
   2-Isopropylmaleate + H2O ⇌ 3-Carboxy-3-hydroxy-4-methylpentanoate  (cytosol)
   Genes: WP_027853654.1 and WP_027853655.1

9. Valine transaminase, EC 2.6.1.6
   2-Oxoglutarate + L-Valine ⇌ 3-Methyl-2-oxobutanoate + L-Glutamate  (cytosol)
   Genes: WP_027853536.1

10. Isoleucine transaminase, EC 2.6.1.42
   2-Oxoglutarate + L-Isoleucine ⇌ (S)-3-Methyl-2-oxopentanoate + L-Glutamate  (cytosol)
   Genes: WP_027853536.1

11. Leucine transaminase, EC 2.6.1.67
   2-Oxoglutarate + L-Leucine ⇌ 4-Methyl-2-oxopentanoate + L-Glutamate  (cytosol)
   Genes: WP_027853536.1

12. 3-isopropylmalate dehydrogenase, EC 1.1.1.85
   3-Carboxy-2-hydroxy-4-methylpentanoate + NAD+ → 3-Carboxy-4-methyl-2-oxopentanoate + H+ + NADH  (cytosol)
   Genes: WP_027853656.1

13. 2-Oxo-4-methyl-3-carboxypentanoate decarboxylation, EC 1.1.1.85
   3-Carboxy-4-methyl-2-oxopentanoate + H+ → 4-Methyl-2-oxopentanoate + CO2  (cytosol)
   Genes: none (spontaneous)

14. 3-isopropylmalate dehydratase, EC 4.2.1.33
   3-Carboxy-2-hydroxy-4-methylpentanoate ⇌ 2-Isopropylmaleate + H2O  (cytosol)
   Genes: WP_027853654.1 and WP_027853655.1

15. L-threonine deaminase, EC 4.3.1.19
   L-Threonine → 2-Oxobutanoate + Ammonium  (cytosol)
   Genes: WP_027853344.1 or WP_084403964.1

16. 2-aceto-2-hydroxybutanoate synthase, EC 2.2.1.6
   2-Oxobutanoate + H+ + Pyruvate → (S)-2-Aceto-2-hydroxybutanoate + CO2  (cytosol)
   Genes: WP_027854072.1 and WP_027854073.1

17. Ketol-acid reductoisomerase (2-Acetolactate), EC 1.1.1.86
   (S)-2-Aceto-2-hydroxybutanoate + H+ + NADPH ⇌ (R)-2,3-Dihydroxy-3-methylpentanoate + NADP+  (cytosol)
   Genes: WP_027855320.1

18. Dihydroxy-acid dehydratase (2,3-dihydroxy-3-methylpentanoate), EC 4.2.1.9
   (R)-2,3-Dihydroxy-3-methylpentanoate → (S)-3-Methyl-2-oxopentanoate + H2O  (cytosol)
   Genes: WP_027853521.1 or WP_027855127.1

Subsystem: Valine, leucine, and isoleucine metabolism